L-glutamine biosynthesis III

Organism: Panicum virgatum
Source: SwitchgrassCyc enzyme list, placed on PMN pathways by enzyme name (computationally predicted pathway/genome database)

Steps:
1. pyruvate + phosphate + ATP <=> H+ + phosphoenolpyruvate + AMP + diphosphate (EC 2.7.9.1; PYRUVATEORTHOPHOSPHATE-DIKINASE-RXN)
   enzyme: pyruvate phosphate dikinase, encoded by Pavir.3NG076904, Pavir.9KG370100, Pavir.3KG261700, Pavir.9NG507700
2. phosphoenolpyruvate + hydrogen carbonate => phosphate + oxaloacetate (EC 4.1.1.31; PEPCARBOX-RXN)
   enzyme: phosphoenolpyruvate carboxylase, encoded by Pavir.4KG247315, Pavir.2KG207600, Pavir.1NG132600, Pavir.5NG505300, Pavir.5NG148681, Pavir.1KG181862, Pavir.5KG144500, Pavir.5KG551100, Pavir.2NG171100, Pavir.4NG215687
3. acetyl-CoA + H2O + oxaloacetate => citrate + coenzyme A + H+ (EC 2.3.3.3, 2.3.3.16, 2.3.3.1; CITSYN-RXN)
   enzyme: citrate synthase, encoded by Pavir.1NG087700, Pavir.1NG126100, Pavir.1KG101300, Pavir.1KG184100
4. citrate <=> cis-aconitate + H2O (EC 4.2.1.3; ACONITATEDEHYDR-RXN)
   enzyme: aconitase, encoded by Pavir.4KG136100, Pavir.4KG136200, Pavir.2KG437100, Pavir.6NG087600, Pavir.9KG580100, Pavir.6KG087000, Pavir.2NG511300, Pavir.9NG766000
5. cis-aconitate + H2O <=> D-threo-isocitrate (EC 4.2.1.3; ACONITATEHYDR-RXN)
   enzyme: aconitase, encoded by Pavir.4KG136100, Pavir.4KG136200, Pavir.2KG437100, Pavir.6NG087600, Pavir.9KG580100, Pavir.6KG087000, Pavir.2NG511300, Pavir.9NG766000
6. D-threo-isocitrate + NADP+ <=> 2-oxoglutarate + CO2 + NADPH (EC 1.1.1.42; ISOCITDEH-RXN)
   enzyme: isocitrate dehydrogenase, encoded by Pavir.7KG245300, Pavir.7KG311085, Pavir.1NG329000, Pavir.5NG187900, Pavir.3NG180583, Pavir.3NG049000, Pavir.5NG408400, Pavir.3KG313900, Pavir.1KG368000, Pavir.7NG346100, Pavir.7NG346866, Pavir.5KG186800, Pavir.7NG233000, Pavir.5KG429200
7. NAD+ + D-threo-isocitrate => 2-oxoglutarate + NADH + CO2 (EC 1.1.1.286, 1.1.1.41; ISOCITRATE-DEHYDROGENASE-NAD+-RXN)
   enzyme: isocitrate dehydrogenase, encoded by Pavir.7KG245300, Pavir.7KG311085, Pavir.1NG329000, Pavir.5NG187900, Pavir.3NG180583, Pavir.3NG049000, Pavir.5NG408400, Pavir.3KG313900, Pavir.1KG368000, Pavir.7NG346100, Pavir.7NG346866, Pavir.5KG186800, Pavir.7NG233000, Pavir.5KG429200
   follows step 5
8. 2-oxoglutarate + L-glutamine + 2 reduced ferredoxin [iron-sulfur] cluster + 2 H+ => 2 L-glutamate + 2 oxidized ferredoxin [iron-sulfur] cluster (EC 1.4.7.1; GLUTAMATE-SYNTHASE-FERREDOXIN-RXN)
   enzyme: glutamate dehydrogenase (ferredoxin), encoded by Pavir.2KG578600, Pavir.2NG619300
   follows step 6
9. ammonium + L-glutamate + ATP => H+ + L-glutamine + ADP + phosphate (EC 6.3.1.2; GLUTAMINESYN-RXN)
   enzyme: glutamine synthetase, encoded by Pavir.7KG429600, Pavir.1NG410200, Pavir.9KG542200, Pavir.9KG220300, Pavir.9KG033025, Pavir.3KG239200, Pavir.1KG501500, Pavir.7NG392600, Pavir.9NG637500, Pavir.9NG336200, Pavir.9NG138400

Genes (53): Pavir.3NG076904, Pavir.9KG370100, Pavir.3KG261700, Pavir.9NG507700, Pavir.4KG247315, Pavir.2KG207600, Pavir.1NG132600, Pavir.5NG505300, Pavir.5NG148681, Pavir.1KG181862, Pavir.5KG144500, Pavir.5KG551100, Pavir.2NG171100, Pavir.4NG215687, Pavir.1NG087700, Pavir.1NG126100, Pavir.1KG101300, Pavir.1KG184100, Pavir.4KG136100, Pavir.4KG136200, Pavir.2KG437100, Pavir.6NG087600, Pavir.9KG580100, Pavir.6KG087000, Pavir.2NG511300, Pavir.9NG766000, Pavir.7KG245300, Pavir.7KG311085, Pavir.1NG329000, Pavir.5NG187900, Pavir.3NG180583, Pavir.3NG049000, Pavir.5NG408400, Pavir.3KG313900, Pavir.1KG368000, Pavir.7NG346100, Pavir.7NG346866, Pavir.5KG186800, Pavir.7NG233000, Pavir.5KG429200, Pavir.2KG578600, Pavir.2NG619300, Pavir.7KG429600, Pavir.1NG410200, Pavir.9KG542200, Pavir.9KG220300, Pavir.9KG033025, Pavir.3KG239200, Pavir.1KG501500, Pavir.7NG392600, Pavir.9NG637500, Pavir.9NG336200, Pavir.9NG138400

Identifier: PWY-6549
Synonyms: L-glutamine biosynthesis (nitrogen remobilization from senescing leaves); glutamine biosynthesis (nitrogen remobilization from senescing leaves)
Pathway class: L-glutamine Biosynthesis
Linked pathways: pyruvate -> alanine degradation III
Evidence in the reference record: experimental
References: PMID 20202167

Summary (from the reference record of this pathway):
General Background In plants, the protein levels in seeds influence seed survival in natural settings and help determine the seeds' nutritional value and processing properties when they are grown for human and animal consumption. A large fraction of this protein content may be derived from the remobilization of nitrogen from proteins in senescing leaves [PMID 11244107, 16690166, 17244043]. This nitrogen can be transported in the form of amino acids, prinicipally glutamine, through the phloem. Improving the efficiency of this process could lead to the production of seed-based crops with higher protein levels [PMID 20202167]. One of the enzymes in this pathway, pyruvate, orthodiphosphate dikinase (PPDK), plays a prominent role in photosynthesis in C4 plants such as Zea mays (maize), yet it is also expressed in C3 plants, such as Arabidopsis thaliana col. This pathway may help to explain the physiological function of PPDK in C3 plants [PMID 20202167]. Interestingly, in all plant species studied to date, both a cytosolic and a chloroplastic isoform of the PPDK enzyme are generated from alternative promoters upstream of the same chromosomal locus. Over-expression of the cytosolic form of this enzyme in Arabidopsis during senescence can lead to an increase in seed weight and seed nitrogen content indicating that this form of the enzyme may be important for nitrogen remobilization [PMID 20202167]. About This Pathway Portions of this pathway likely occurs in several subcellular compartments, notably, the cytosol, mitochondria, and chloroplast. The pyruvate that initally feeds into this pathway may be derived from the deamination of some amino acids, such as threonine, glycine, serine, alanine, and cysteine. Starting with pyruvate, after the sequential activities of cytosolic PPDK and PEP carboxylase, the oxaloacetate (OAA) produced can flow into the TCA cycle in the mitochondria where it can be converted to citrate. The citrate may be metabolized in the mitochondria or the cytosol by aconitase. The subsequent transformation of isocitrate into 2-oxoglutarate can be catalyzed by NAD+-dependent isocitrate dehydrogenase in the mitochondria [PMID 16527867] or by NADP+-dependent isocitrate dehydrogenase in the cytosol [PMID 20199623, 20202167]. In the chloroplast, this 2-oxoglutarate carbon skeleton can then be transformed into a nitrogen-transporting amino acid by the activities of glutamate synthase and glutamine synthase. The resulting L-glutamine can then be exported to seeds through the phloem [PMID 20202167].
